Regulation of pyruvate metabolism

Organism: Gallus gallus
Source: Reactome R-GGA-9861718; GO: regulation of small molecule metabolic process (GO:0062012)

Inferred computationally, by protein orthology, from the curated human pathway; names of forms and residue numbers follow that pathway's proteins.

Parent pathway: Pyruvate metabolism
Child pathways:
- Regulation of pyruvate dehydrogenase (PDH) complex

Steps, following the curated links (steps without a link are placed after those that make their inputs):

Reaction 1: PGAM5 dodecamer dephosphorylates p-S336-ME1
Reaction: H2O + p-S336-ME1 -> Pi + ME1
Compartment: cytosol
Enzyme or catalyst: PGAM5 dodecamer [mitochondrial outer membrane], protein serine/threonine phosphatase activity (EC 3.1.3.16)
Where:
  p-S336-ME1: with O-phospho-L-serine at 336
  PGAM5 dodecamer = complex of 6 PGAM5 dimer
  PGAM5 dimer = complex of 2 PGAM5(1-289)
PMID: 31735643, 30705304, 18387606
Leads to: step 3, step 2

Reaction 2: NEK1 phosphorylates ME1
Reaction: ATP + ME1 -> ADP + H+ + p-S336-ME1
Compartment: cytosol
Enzyme or catalyst: NEK1:Mg2+, protein serine/threonine kinase activity (EC 2.7.11.-)
Where:
  NEK1:Mg2+ = complex of NEK1, Mg2+
PMID: 33462636, 22499340, 31735643, 37585529
Leads to: step 1

Reaction 3: ME1 tetramerizes
Reaction: 4 Mg2+/Mn2+ + 4 ME1 -> ME1 tetramer
Compartment: cytosol
Where:
  Mg2+/Mn2+ = any of Mg2+, Mn2+
  ME1 tetramer = complex of 2 ME1 dimer
  ME1 dimer = complex of 2 ME1:Mg2+/Mn2+
  ME1:Mg2+/Mn2+ = complex of Mg2+/Mn2+, ME1
PMID: 31735643, 7757881
Leads on, in another pathway, to: ME1 tetramer decarboxylates OA to PYR (in Pyruvate metabolism); ME1 tetramer decarboxylates MAL to PYR (in Pyruvate metabolism)

Reaction 4: CTLH E3 ligase ubiquitinates LDHA
Reaction: LDHA + ubiquitin -> PolyUb-LDHA
Compartment: cytosol
Enzyme or catalyst: CTLH E3 ligase, ubiquitin-protein transferase activity (active unit: RMND5A/B:MAEA) (EC 6.3.2.19)
Where:
  ubiquitin = any of UBA52(1-76), ubiquitin (RPS27A), RPS27A(1-76)
  PolyUb-LDHA: with ubiquitinylated lysine
  CTLH E3 ligase = complex of ARMC8:GID4, RMND5A/B:MAEA, Muskelin:GID8:RANBP9:WDR26
  ARMC8:GID4 = complex of Ghost homologue of GID4, ARMC8
  RMND5A/B:MAEA = complex of RMND5A, MAEA
  Muskelin:GID8:RANBP9:WDR26 = complex of RANBP9, WDR26, MKLN1, GID8
PMID: 29911972, 34383978, 31285494

Reaction 5: CTLH E3 ligase ubiquitinates PKM-1
Reaction: ubiquitin + PKLR -> PolyUb-PKM-1 (PKLR)
Compartment: cytosol
Enzyme or catalyst: CTLH E3 ligase, ubiquitin-protein transferase activity (active unit: RMND5A/B:MAEA) (EC 6.3.2.19)
Where:
  PolyUb-PKM-1 (PKLR): with ubiquitinylated lysine
PMID: 29911972, 34383978, 31285494

Members (sub-pathways included) (28): ARMC8, DLAT, DLD, GID8, GSTZ1, LDHA, LOC107050147, MAEA, ME1, MKLN1, NEK1, PDHA2, PDHB, PDHX, PDK1, PDK3, PDK4, PDP1, PDP2, PDPR, PGAM5, PKLR, RANBP9, RMND5A, RPS27A, SIRT4, UBA52, WDR26